Organism: Dianthus caryophyllus
Source: CarnationCyc enzyme list, placed on PMN pathways by enzyme name (computationally predicted pathway/genome database)

Reactions in order:
1. L-homoserine + ATP => H+ + O-phospho-L-homoserine + ADP (EC 2.7.1.39)
   no enzyme is linked to this step in the database
2. L-cysteine + O-phospho-L-homoserine => L-cystathionine + phosphate (EC 2.5.1.48)
   no enzyme is linked to this step in the database
3. L-cystathionine => 2-aminoprop-2-enoate + L-homocysteine (EC 4.4.1.8)
   no enzyme is linked to this step in the database
4. 2-aminoprop-2-enoate => 2-iminopropanoate (spontaneous)
5. 2-iminopropanoate + H2O => pyruvate + ammonium (EC 3.5.99.10; spontaneous)
   enzyme: 2-iminopropanoate deaminase, encoded by DCA53892
6. 5-methyltetrahydropteroyl tri-L-glutamate + L-homocysteine => tetrahydropteroyl tri-L-glutamate + L-methionine (EC 2.1.1.14)
   enzyme: cobalamin-independent homocysteine transmethylase, encoded by DCA19329, DCA20541, DCA62227, DCA6544, DCA7259, DCA31727, DCA31729, DCA54153, DCA48459
   follows step 3

Genes (10): DCA53892, DCA19329, DCA20541, DCA62227, DCA6544, DCA7259, DCA31727, DCA31729, DCA54153, DCA48459

Pathway name: L-methionine biosynthesis II (plants)

Identifier: PWY-702
Synonyms: L-methionine biosynthesis via O-phospho-homoserine
Pathway class: L-methionine De Novo Biosynthesis
Part of: superpathway of L-lysine, L-threonine and L-methionine biosynthesis II
Evidence in the reference record: computational

Summary (from the reference record of this pathway):
Methionine biosynthesis in plants differs from that in microorganisms. O-phospho-homoserine, instead of O-succinyl-homoserine, is the intermediate converting homoserine to cystathionine. Plants can utilize 5-methyltetrahydropteroyltriglutamate, S-methylmethionine, and S-adenosylmethionine as methyl donors in converting homocysteine to methionine.
